Amino Acid Metabolism in Cohnella thermotolerans DSM 17683
Subsystem of EMBL GEMs Cohnella thermotolerans DSM 17683, a genome-scale metabolic model of Cohnella thermotolerans DSM 17683. It holds 7 reactions and 6 genes.
The model file names no subsystems; reactions are grouped by the subsystem or pathway that their identifiers have in BiGG, VMH, KEGG or MetaCyc, so a group may be only a fragment of its pathway.

1. L-alanine dehydrogenase (ALAD_L), EC 1.4.1.1
   L-Alanine + H2O + NAD+ => H+ + NADH + Ammonium + Pyruvate  (cytosol)
   Genes: WP_027091347.1 or WP_027091946.1

2. Citramalate synthase (CITMS)
   Acetyl-CoA + H2O + Pyruvate => CoA + H+ + Citramalate  (cytosol)
   Genes: WP_027094390.1

3. Citramalate dehydratase (CITCIa)
   Citramalate <=> H2O + Citraconate  (cytosol)

4. 3-methylmalate hydratase (CITCIb), EC 4.2.1.35
   H2O + Citraconate <=> D-erythro-3-Methylmalate  (cytosol)

5. 3-methylmalate dehydrogenase (3MMD), EC 1.1.1
   NAD+ + D-erythro-3-Methylmalate => H+ + NADH + 2-methyl-3-oxosuccinate  (cytosol)
   Genes: WP_027092552.1

6. 2-methyl-3-oxosuccinate decarboxylation (MOSDC), EC 4.1.1.3
   H+ + 2-methyl-3-oxosuccinate => 2-Oxobutanoate + CO2  (cytosol)
   Genes: none (spontaneous)

7. Ornithine transacetylase (ORNTAC), EC 2.3.1.35
   N2-Acetyl-L-ornithine + L-Glutamate <=> N-Acetyl-L-glutamate + Ornithine  (cytosol)
   Genes: WP_027091808.1 or WP_035154308.1

Genes: WP_027092552.1, WP_027091347.1, WP_027091946.1, WP_027094390.1, WP_027091808.1, WP_035154308.1